UDP-N-acetyl-alpha-D-glucosamine biosynthesis in Subtercola boreus

Class: Nucleotide-sugar biosynthesis. Proteins placed by automatic annotation (unreviewed entries).

Sub-pathway: UDP-N-acetyl-alpha-D-glucosamine from N-acetyl-alpha-D-glucosamine 1-phosphate
Step 1 of 1: UDP-N-acetylglucosamine diphosphorylase (EC 2.7.7.23); glucosamine-1-phosphate N-acetyltransferase (EC 2.3.1.157). Genes: glmU (B7R54_11940, A0A3E0VK15)
  N-acetyl-alpha-D-glucosamine 1-phosphate + UTP + H(+) = UDP-N-acetyl-alpha-D-glucosamine + diphosphate [RHEA:13509]
  alpha-D-glucosamine 1-phosphate + acetyl-CoA = N-acetyl-alpha-D-glucosamine 1-phosphate + CoA + H(+) [RHEA:13725]
